L-phenylalanine degradation in Lysobacter daejeonensis GH1-9

Class: Amino-acid degradation. Proteins placed by automatic annotation (unreviewed entries).

Sub-pathway: acetoacetate and fumarate from L-phenylalanine
Step 1 of 6: phenylalanine 4-monooxygenase (EC 1.14.16.1). Genes: N800_08025 (A0A0A0EVW1)
  (6R)-L-erythro-5,6,7,8-tetrahydrobiopterin + L-phenylalanine + O2 = (4aS,6R)-4a-hydroxy-L-erythro-5,6,7,8-tetrahydrobiopterin + L-tyrosine [RHEA:20273]
Step 4 of 6: homogentisate 1,2-dioxygenase (EC 1.13.11.5). Genes: hmgA (N800_00120, A0A0A0EYC5)
  homogentisate + O2 = 4-maleylacetoacetate + H(+) [RHEA:15449]
